UDP-alpha-D-glucuronate biosynthesis in Cryobacterium tepidiphilum

Class: Nucleotide-sugar biosynthesis. Proteins placed by automatic annotation (unreviewed entries).

Sub-pathway: UDP-alpha-D-glucuronate from UDP-alpha-D-glucose
Step 1 of 1: UDP-glucose 6-dehydrogenase (EC 1.1.1.22). Genes: EEJ31_07170 (A0A3M8LD60)
  UDP-alpha-D-glucose + 2 NAD(+) + H2O = UDP-alpha-D-glucuronate + 2 NADH + 3 H(+) [RHEA:23596]
